# Neuroactive ligand-receptor interaction - Agelaius tricolor (tricolored blackbird)
KEGG pathway atrc04080
Organism: Agelaius tricolor (tricolored blackbird) (Eukaryotes > Animals > Birds > Passeriformes)
Derived from the reference map by orthology, which does not show that the pathway is active here.
Only part of this genome's gene assignments is listed here.
Class: Environmental Information Processing > Signaling molecules and interaction

[Interactions and regulation (reference wiring, genes placed by orthology)]
- Acetylcholine activates CHRM2 group (CHRM2, CHRM3, CHRM4, CHRM5).
- L-Adrenaline/L-Noradrenaline activates ADRA1A group (ADRA1A, ADRA1B, ADRA1D, ADRA2A, ADRA2C, ADRB1, ADRB2, ADRB3, 139597820 [ADRA2C]).
- Dopamine activates DRD1 group (DRD1, DRD2, DRD3, DRD4, 139595620 [DRD5]).
- POMC activates MC2R/MC3R/MC4R.
- F2 activates F2R group (F2R, F2RL1, F2RL2, F2RL3).
- 139599683 [AVP] activates AVPR1A/AVPR1B/139588368 [AVPR2].
- Anandamide/2-Arachidonoylglycerol activates CNR1/CNR2.
- 2-Acetyl-1-alkyl-sn-glycero-3-phosphocholine activates PTAFR.
- IAPP/139590708 [CALC] activates CALCR/CALCRL.
- CRH/139599437 [CRH] activates CRHR1/CRHR2.
- Calcitonin activates CALCR/CALCRL.
- LYPD6B activates CHRNA1 group (CHRNA1, CHRNA2, CHRNA3, CHRNA4, CHRNA5, CHRNA6, CHRFAM7A, CHRNA9, CHRNA10, CHRNB2, CHRNB3, CHRNB4, CHRND, CHRNG, 139588878 [CHRNA7], 139585966 [CHRNB1]).
- N-Acetylaspartylglutamate activates GRIN1 group (GRIN1, GRIN2A, GRIN2B, GRIN2C, GRIN3A, GRIN3B, 139586642 [GRIN2D]).
- 4-Aminobutanoate activates GABRA5 group (GABRA5, GABRA4, GABRA2, GABRA1, GABRA6, GABRB3, GABRB1, GABRB2, GABRD, GABRG1, GABRG2, GABRR3, GABRR1, 139597390 [GABRA], 139597388 [GABRE], 139586814 [GABRG], 139592853 [GABRR], 139597392 [GABRQ]).
- Acetylcholine activates CHRNA1 group.
- Serotonin activates HTR1A group (HTR1A, HTR1F, HTR1E, HTR1B, HTR1D, HTR2B, HTR2C, HTR2A, HTR4, HTR5A, HTR6, HTR7, 139593896 [HTR5], 139599748 [HTR7]).
- Histamine activates HRH1/HRH2/139599672 [HRH2].
- NMU/NMS activates NMUR1/NMUR2.
- NPVF activates NPFFR1.
- PRLH activates PRLHR/139590438 [PRLHR].
- GNRH1/139599684 [GNRH] activates 139596603 [GNRHR].
- TRH activates TRHR/139599522 [TRHR].
- GIP activates GIPR.
- GCG activates GCGR/139598277 [GCGR].
- GCG activates GLP1R/GLP2R.
- ATP/UTP/ADP activates P2RX3 group (P2RX3, P2RX4, P2RX5, 139590633 [P2RX3], 139598894 [P2RX6]).
- L-Glutamate activates GRIA1 group (GRIA1, GRIA2, GRIA3, GRIA4, GRIK1, GRIK2, GRIK3, GRIK4, GRIK5, GRID2, GRIN1, GRIN2A, GRIN2B, GRIN2C, GRIN3A, GRIN3B, 139586642 [GRIN2D]).
- L-Aspartate activates GRIA1 group.
- L-Cysteate activates GRIA1 group.
- L-Homocysteic acid activates GRIA1 group.
- AGT activates AGTR1/AGTR2.
- APLN activates APLNR.
- NPY activates NPY1R group (NPY1R, NPY5R, 139595583 [NPY4R], 139597691 [NPY6R]).
- NPS activates NPSR1.
- FSHB/CGA activates FSHR.
- CGA activates LHCGR.
- TSHB/CGA activates TSHR.
- GPHB5 activates TSHR.
- Melatonin activates GPR50/MTNR1B/139592409 [MTNR1A].
- 1-Acyl-sn-glycerol 3-phosphate activates LPAR4 group (LPAR4, LPAR1, LPAR3, 139600108 [LPAR1]).
- PTH activates PTH1R/139601833 [PTH1R].
- ADCYAP1 activates 139590766 [ADCYAP1R1].
- Glycine activates GLRA1 group (GLRA1, GLRA2, GLRA3, GLRB).
- beta-Alanine activates GLRA1 group.
- Taurine activates GLRA1 group.
- N-Arachidonyldopamine activates 139600168 [TRPV1].
- NMB/GRP activates NMBR/GRPR/BRS3.
- KNG1 activates BDKRB1/BDKRB2.
- Bombesin activates NMBR/GRPR/BRS3.
- NTS activates NTSR1.
- POMC/PDYN activates OPRD1 group (OPRD1, OPRK1, OPRM1, OPRL1).
- Morphine activates OPRD1 group.
- Endomorphin-1/Endomorphin-2 activates OPRD1 group.
- Prostaglandin D2 activates PTGDR.
- Prostaglandin E2 activates PTGER2/PTGER3/PTGER4.
- Sphingosine 1-phosphate/Sphinganine 1-phosphate activates S1PR1/S1PR2/S1PR4.
- N-Oleoyldopamine activates 139600168 [TRPV1].
- Anandamide activates 139600168 [TRPV1].
- Porphyrin activates TSPO.
- Palmitoylethanolamide activates 139600168 [TRPV1].
- C5 activates 139585824 [C5AR1].
- CCK activates CCKAR/CCKBR.
- 139599685 [OXT] activates OXTR.
- SST activates SSTR1 group (SSTR1, SSTR2, SSTR3, SSTR4, SSTR5).
- HCRT activates HCRTR2.
- Prostaglandin F2alpha activates PTGFR.
- Thromboxane A2 activates TBXA2R.
- AGT activates MAS1.
- INSL5/139589049 [RLN3] activates RXFP1/RXFP3.
- L-Glutamate/L-Aspartate/L-Cysteate activates GRM1 group (GRM1, GRM2, GRM3, GRM4, GRM5, GRM7, GRM8, 139586124 [GRM6]).
- 139593239 [GH]/139601642 [GH] activates GHR.
- Cortisol activates NR3C1.
- Triiodothyronine/Thyroxine activates THRA/THRB.
- EDN1/EDN3 activates EDNRA.
- GAL activates GALR1/139596287 [GALR1].
- SPX activates GALR1/139596287 [GALR1].
- TAC1 activates TACR1.
- TAC1 activates TACR2.
- Adenosine activates ADORA2A group (ADORA2A, ADORA2B, ADORA3, 139601216 [ADORA1]).
- ATP/UTP/ADP activates P2RY2 group (P2RY2, P2RY4, LPAR6, LPAR4, P2RY8, P2RY13, 139599506 [P2RY1]).
- Leukotriene C4/Leukotriene D4/Leukotriene E4 activates CYSLTR1/CYSLTR2.
- 4-Aminobutanoate activates GABBR1/GABBR2/GPR156.
- LEP activates LEPR.
- PRL/139588348 [PRL] activates PRLR.
- Progesterone activates PGRMC1/PGRMC2.
- Progesterone activates PAQR9.
- Progesterone activates PGRMC1/PGRMC2.

[Genes]
- F2 (139590190): prothrombin [K01313; EC 3.4.21.5]
- KNG1 (139594701): kininogen-1 isoform X1 [K03898]
- F2R (139589118): proteinase-activated receptor 1 isoform X1 [K03914]
- BDKRB1 (139590663): B1 bradykinin receptor [K03915]
- BDKRB2 (139590665): B2 bradykinin receptor [K03916]
- C5 (139603465): complement C5 [K03994]
- C3AR1 (139592777): C3a anaphylatoxin chemotactic receptor [K04009]
- 139585824: C5a anaphylatoxin chemotactic receptor 1 [K04010]
- CHRM2 (139587828): muscarinic acetylcholine receptor M2 isoform X1 [K04130]
- CHRM3 (139592565): muscarinic acetylcholine receptor M3 isoform X1 [K04131]
- CHRM4 (139590181): muscarinic acetylcholine receptor M4 isoform X1 [K04132]
- CHRM5 (139590026): muscarinic acetylcholine receptor M5 [K04133]
- ADRA1A (139603834): adrenergic receptor alpha-1A [K04135]
- ADRA1B (139597863): adrenergic receptor alpha-1B [K04136]
- ADRA1D (139599694): adrenergic receptor alpha-1D [K04137]
- ADRA2A (139599174): adrenergic receptor alpha-2A [K04138]
- 139597820: adrenergic receptor alpha-2C [K04140]
- ADRA2C (139599723): adrenergic receptor alpha-2C [K04140]
- ADRB1 (139599088): adrenergic receptor beta-1 [K04141]
- ADRB2 (139597850): adrenergic receptor beta-2 [K04142]
- ADRB3 (139603828): adrenergic receptor beta-3 [K04143]
- DRD1 (139597827): dopamine receptor D1 [K04144]
- DRD2 (139600946): dopamine receptor D2 [K04145]
- DRD3 (139592924): dopamine receptor D3 [K04146]
- DRD4 (139590453): dopamine receptor D4 [K04147]
- HRH1 (139596052): histamine receptor H1 [K04149]
- HRH2 (139597786): histamine receptor H2 [K04150]
- 139599672: histamine receptor H2 [K04150]
- HTR1A (139589177): 5-hydroxytryptamine receptor 1 [K04153]
- HTR1F (139593083): 5-hydroxytryptamine receptor 1 [K04153]
- HTR1E (139597775): 5-hydroxytryptamine receptor 1 [K04153]
- HTR1B (139598261): 5-hydroxytryptamine receptor 1 [K04153]
- HTR1D (139602886): 5-hydroxytryptamine receptor 1 [K04153]
- HTR2B (139595003): 5-hydroxytryptamine receptor 2 [K04157]
- HTR2C (139597330): 5-hydroxytryptamine receptor 2 [K04157]
- HTR2A (139600279): 5-hydroxytryptamine receptor 2 [K04157]
- HTR4 (139597862): 5-hydroxytryptamine receptor 4 [K04160]
- HTR5A (139590810): 5-hydroxytryptamine receptor 5 [K04161]
- 139593896: 5-hydroxytryptamine receptor 5 [K04161]
- HTR6 (139600798): 5-hydroxytryptamine receptor 6 [K04162]
- HTR7 (139595613): 5-hydroxytryptamine receptor 7 [K04163]
- 139599748: 5-hydroxytryptamine receptor 7 [K04163]
- AGTR1 (139594950): angiotensin II receptor type 1 [K04166]
- AGTR2 (139597522): angiotensin II receptor type 2 [K04167]
- NMBR (139593323): neuromedin B receptor [K04168]
- GRPR (139591648): gastrin-releasing peptide receptor [K04169]
- BRS3 (139597123): bombesin receptor subtype-3 [K04170]
- APLNR (139590716): apelin receptor [K04174]
- CCKAR (139592644): cholecystokinin A receptor [K04194]
- CCKBR (139591443): cholecystokinin B receptor [K04195]
- EDNRA (139592088): endothelin receptor type A [K04197]
- MC2R (139600657): melanocortin 2 receptor [K04200]
- MC3R (139599521): melanocortin 3 receptor [K04201]
- MC4R (139603111): melanocortin 4 receptor [K04202]
- NPY1R (139592316): neuropeptide Y receptor type 1 [K04204]
- 139595583: neuropeptide Y receptor type 4 [K04206]
- NPY5R (139592318): neuropeptide Y receptor type 5 [K04207]
- 139597691: neuropeptide Y receptor type 6 [K04208]
- NTSR1 (139599635): neurotensin receptor 1 [K04211]
- OPRD1 (139602968): delta-type opioid receptor [K04213]
- OPRK1 (139586203): kappa-type opioid receptor [K04214]
- OPRM1 (139593819): mu-type opioid receptor [K04215]
- OPRL1 (139599473): nociceptin receptor [K04216]
- SSTR1 (139589948): somatostatin receptor 1 [K04217]
- SSTR2 (139601956): somatostatin receptor 2 [K04218]
- SSTR3 (139587987): somatostatin receptor 3 [K04219]
- SSTR4 (139603870): somatostatin receptor 4 [K04220]
- SSTR5 (139597977): somatostatin receptor 5 [K04221]
- TACR1 (139585165): tachykinin receptor 1 [K04222]
- TACR2 (139595289): tachykinin receptor 2 [K04223]
- TACR3 (139592245): tachykinin receptor 3 [K04224]
- AVPR1A (139588323): arginine vasopressin receptor 1A [K04226]
- AVPR1B (139601215): arginine vasopressin receptor 1B [K04227]
- 139588368: arginine vasopressin receptor 2 [K04228]
- OXTR (139595726): oxytocin receptor [K04229]
- 139596287: galanin receptor 1 [K04230]
- GALR1 (139604884): galanin receptor 1 [K04230]
- F2RL1 (139589119): coagulation factor II (thrombin) receptor-like 1 [K04234]
- F2RL2 (139589117): coagulation factor II (thrombin) receptor-like 2 [K04235]
- F2RL3 (139602180): coagulation factor II (thrombin) receptor-like 3 [K04236]
- HCRTR2 (139597385): hypocretin (orexin) receptor 2 [K04239]
- NPFFR1 (139595406): neuropeptide FF receptor 1 [K04240]
- FSHR (139588166): follicle stimulating hormone receptor [K04247]
- LHCGR (139588338): lutropin-choriogonadotropic hormone receptor [K04248]
- TSHR (139589864): thyrotropin receptor [K04249]
- PTGER2 (139589620): prostaglandin E receptor 2 [K04259]
- PTGER3 (139594609): prostaglandin E receptor 3 [K04260]
- PTGER4 (139589251): prostaglandin E receptor 4 [K04261]
- PTGFR (139594392): prostaglandin F receptor [K04262]
- TBXA2R (139602128): thromboxane A2 receptor [K04264]
- 139601216: adenosine receptor A1 [K04265]
- ADORA2A (139598799): adenosine receptor A2a [K04266]
- ADORA2B (139600083): adenosine receptor A2b [K04267]
- ADORA3 (139601312): adenosine receptor A3 [K04268]
- P2RY2 (139585272): P2Y purinoceptor 2 [K04269]
- 139599506: P2Y purinoceptor 1-like [K04270]
- P2RY4 (139597194): P2Y purinoceptor 4 [K04271]
- LPAR6 (139600322): lysophosphatidic acid receptor 6 [K04273]
- LPAR4 (139597182): lysophosphatidic acid receptor 4 [K04275]
- CNR1 (139597646): cannabinoid receptor 1 [K04277]
- CNR2 (139602851): cannabinoid receptor 2 [K04278]
- PTAFR (139602895): platelet-activating factor receptor [K04279]
- 139596603: gonadotropin-releasing hormone II receptor-like [K04280]
- TRHR (139587270): thyrotropin-releasing hormone receptor [K04282]
- 139599522: thyrotropin-releasing hormone receptor [K04282]
- GHSR (139595107): growth hormone secretagogue receptor [K04284]
- 139592409: melatonin receptor type 1A [K04285]
- GPR50 (139597312): melatonin receptor type 1A [K04285]
- MTNR1B (139592693): melatonin receptor type 1B [K04286]
- S1PR1 (139594272): sphingosine 1-phosphate receptor 1 [K04288]
- LPAR1 (139588809): lysophosphatidic acid receptor 1 [K04289]
- 139600108: lysophosphatidic acid receptor 1 [K04289]
- S1PR2 (139585900): sphingosine 1-phosphate receptor 2 [K04292]
- S1PR4 (139602112): sphingosine 1-phosphate receptor 4 [K04293]
- LPAR3 (139594374): lysophosphatidic acid receptor 3 [K04294]
- MAS1 (139590474): proto-oncogene Mas [K04303]
- RXFP1 (139592303): relaxin family peptide receptor 1 [K04306]
- 139590438: prolactin releasing hormone receptor [K04314]
- PRLHR (139599185): prolactin releasing hormone receptor [K04314]
- 139602716: melanin-concentrating hormone receptor 1 [K04320]
- CYSLTR1 (139597183): cysteinyl leukotriene receptor 1 [K04322]
- CYSLTR2 (139600325): cysteinyl leukotriene receptor 2 [K04323]
- PTGDR (139589619): prostaglandin D2 receptor [K04332]
- CALCR (139590976): calcitonin receptor [K04576]
- CALCRL (139593511): calcitonin receptor-like [K04577]
- CRHR1 (139601626): corticotropin releasing hormone receptor 1 [K04578]
- CRHR2 (139590772): corticotropin releasing hormone receptor 2 [K04579]
- GIPR (139587039): gastric inhibitory polypeptide receptor [K04580]
- GLP1R (139590595): glucagon-like peptide 1 receptor [K04581]
- GLP2R (139602701): glucagon-like peptide 2 receptor [K04582]
- 139598277: glucagon receptor [K04583]
- GCGR (139601881): glucagon receptor [K04583]
- GHRHR (139590771): growth hormone releasing hormone receptor [K04584]
- 139601833: parathyroid hormone receptor 1 [K04585]
- PTH1R (139605016): parathyroid hormone receptor 1 [K04585]
- 139590766: pituitary adenylate cyclase-activating polypeptide type I receptor [K04587]
- SCTR (139593441): secretin receptor [K04588]
- GRM1 (139592844): metabotropic glutamate receptor 1 [K04603]
- GRM5 (139592701): metabotropic glutamate receptor 5 [K04604]
- GRM2 (139595940): metabotropic glutamate receptor 2 [K04605]
- GRM3 (139588535): metabotropic glutamate receptor 3 [K04606]
- GRM4 (139601408): metabotropic glutamate receptor 4 [K04607]
- 139586124: metabotropic glutamate receptor 6 [K04608]
- GRM7 (139595728): metabotropic glutamate receptor 7 [K04609]
- GRM8 (139588428): metabotropic glutamate receptor 8 [K04610]
- GABBR1 (139586274): gamma-aminobutyric acid type B receptor [K04615]
- GABBR2 (139604424): gamma-aminobutyric acid type B receptor [K04615]
- GPR156 (139592894): gamma-aminobutyric acid type B receptor-like [K04617]
- CHRNA1 (139593455): nicotinic acetylcholine receptor alpha-1 [K04803]
- CHRNA2 (139584838): nicotinic acetylcholine receptor alpha-2 [K04804]
- CHRNA3 (139596950): nicotinic acetylcholine receptor alpha-3 [K04805]
- CHRNA4 (139599471): nicotinic acetylcholine receptor alpha-4 [K04806]
- CHRNA5 (139596951): nicotinic acetylcholine receptor alpha-5 [K04807]
- CHRNA6 (139588890): nicotinic acetylcholine receptor alpha-6 [K04808]
- 139588878: nicotinic acetylcholine receptor alpha-7 [K04809]
- CHRFAM7A (139596920): nicotinic acetylcholine receptor alpha-7 [K04809]
- CHRNA9 (139592641): nicotinic acetylcholine receptor alpha-9 [K04810]
- CHRNA10 (139591457): nicotinic acetylcholine receptor alpha-10 [K04811]
- 139585966: nicotinic acetylcholine receptor beta-1 [K04812]
- CHRNB2 (139605463): nicotinic acetylcholine receptor beta-2 [K04813]
- CHRNB3 (139588891): nicotinic acetylcholine receptor beta-3 [K04814]
- CHRNB4 (139596956): nicotinic acetylcholine receptor beta-4 [K04815]
- CHRND (139594694): nicotinic acetylcholine receptor delta [K04816]
- CHRNG (139594695): nicotinic acetylcholine receptor gamma [K04818]
- NMUR1 (139594692): neuromedin U receptor 1 [K05052]
- NMUR2 (139597750): neuromedin U receptor 2 [K05053]
- LEPR (139594581): leptin receptor [K05062]
- GHR (139589244): growth hormone receptor [K05080]
- PRLR (139589278): prolactin receptor [K05081]
- GABRA5 (139591800): gamma-aminobutyric acid receptor subunit alpha [K05175]
- GABRA4 (139592482): gamma-aminobutyric acid receptor subunit alpha [K05175]
- GABRA2 (139592485): gamma-aminobutyric acid receptor subunit alpha [K05175]
- 139597390: gamma-aminobutyric acid receptor subunit alpha [K05175]
- GABRA1 (139597631): gamma-aminobutyric acid receptor subunit alpha [K05175]
- GABRA6 (139597632): gamma-aminobutyric acid receptor subunit alpha [K05175]
- GABRB3 (139591799): gamma-aminobutyric acid receptor subunit beta [K05181]
- GABRB1 (139592480): gamma-aminobutyric acid receptor subunit beta [K05181]
- GABRB2 (139597633): gamma-aminobutyric acid receptor subunit beta [K05181]
- GABRD (139600583): gamma-aminobutyric acid receptor subunit delta [K05184]
- 139597388: gamma-aminobutyric acid receptor subunit epsilon [K05185]
- 139586814: gamma-aminobutyric acid receptor subunit gamma [K05186]
- GABRG1 (139592486): gamma-aminobutyric acid receptor subunit gamma [K05186]
- GABRG2 (139597630): gamma-aminobutyric acid receptor subunit gamma [K05186]
- 139592853: gamma-aminobutyric acid receptor subunit rho [K05190]
- GABRR3 (139593114): gamma-aminobutyric acid receptor subunit rho [K05190]
- GABRR1 (139597590): gamma-aminobutyric acid receptor subunit rho [K05190]
- 139597392: gamma-aminobutyric acid receptor subunit theta [K05192]
- GLRA1 (139597749): glycine receptor alpha-1 [K05193]
- GLRA2 (139591658): glycine receptor alpha-2 [K05194]
- GLRA3 (139592364): glycine receptor alpha-3 [K05195]
- GLRB (139592300): glycine receptor beta [K05196]
- GRIA1 (139597752): glutamate receptor 1 [K05197]
- GRIA2 (139592299): glutamate receptor 2 [K05198]
- GRIA3 (139597283): glutamate receptor 3 [K05199]
- GRIA4 (139593342): glutamate receptor 4 [K05200]
- GRIK1 (139585243): glutamate receptor, ionotropic kainate 1 [K05201]
- GRIK2 (139599298): glutamate receptor, ionotropic kainate 2 [K05202]
- GRIK3 (139603052): glutamate receptor, ionotropic kainate 3 [K05203]
- GRIK4 (139601075): glutamate receptor, ionotropic kainate 4 [K05204]
- GRIK5 (139586096): glutamate receptor, ionotropic kainate 5 [K05205]
- GRID2 (139592145): glutamate receptor delta-2 subunit [K05207]
- GRIN1 (139603188): glutamate receptor ionotropic, NMDA 1 [K05208]
- GRIN2A (139598202): glutamate receptor ionotropic, NMDA 2A [K05209]
- GRIN2B (139588103): glutamate receptor ionotropic, NMDA 2B [K05210]
- GRIN2C (139602607): glutamate receptor ionotropic, NMDA 2C [K05211]
- 139586642: glutamate receptor ionotropic, NMDA 2D [K05212]
- GRIN3A (139605104): glutamate receptor ionotropic, NMDA 3A [K05213]
- GRIN3B (139602357): glutamate receptor ionotropic, NMDA 3B [K05214]
- P2RX3 (139590468): P2X purinoceptor 3 [K05217]
- 139590633: P2X purinoceptor 3 [K05217]
- P2RX4 (139598542): P2X purinoceptor 4 [K05218]
- P2RX5 (139599860): P2X purinoceptor 5 [K05219]
- 139598894: P2X purinoceptor 6 [K05221]
- 139600168: transient receptor potential cation channel subfamily V member 1 [K05222]
- NMB (139597044): neuromedin B [K05223]
- GRP (139585741): gastrin-releasing peptide [K05224]
- APLN (139597462): apelin [K05225]
- CCK (139591210): cholecystokinin [K05226]
- EDN3 (139599360): endothelin-3 [K05227]
- POMC (139586707): proopiomelanocortin [K05228]
- NPY (139591066): neuropeptide Y [K05232]
- NTS (139588231): neurotensin [K05235]
- SST (139594994): somatostatin [K05237]
- TAC1 (139590998): tachykinin 1 [K05239]
- 139599683: arginine vasopressin [K05242]
- 139599685: oxytocin-neurophysin 1 [K05243]
- GAL (139590252): galanin [K05244]
- HCRT (139601574): hypocretin (orexin) neuropeptide [K05246]
- UTS2 (139600715): urotensin 2 [K05248]
- NMU (139592442): neuromedin U [K05249]
- FSHB (139604187): follitropin subunit beta [K05250]
- TSHB (139601334): thyrotropin subunit beta [K05251]
- 139599684: gonadotropin-releasing hormone [K05252]
- GNRH1 (139603829): gonadotropin-releasing hormone [K05252]
- TRH (139595707): thyrotropin-releasing hormone [K05253]
- CRH (139586752): corticotropin-releasing hormone [K05256]
- 139599437: corticotropin-releasing hormone [K05256]
- GIP (139601531): gastric inhibitory polypeptide [K05258]
- GCG (139593434): glucagon [K05259]
- PTH (139605252): parathyroid hormone [K05261]
- ADCYAP1 (139585289): pituitary adenylate cyclase-activating polypeptide [K05262]
- VIP (139593862): vasoactive intestinal peptide [K05264]
- MLN (139601150): motilin [K05265]
- NPBWR1 (139586190): neuropeptides B/W receptor 1 [K05268]
- PRLH (139593449): prolactin-releasing peptide [K05269]
- LEP (139585636): leptin [K05424]
- 139593239: somatotropin-like [K05438]
- 139601642: somatotropin [K05438]
- 139588348: prolactin [K05439]
- PRL (139600463): prolactin [K05439]
- THRA (139601697): thyroid hormone receptor alpha [K05547]
- TSPO (139587911): translocator protein [K05770]
- NR3C1 (139597878): glucocorticoid receptor [K05771]
- 139595620: D(1)-like dopamine receptor [K05840]
- IAPP (139587668): islet amyloid polypeptide [K08039]
- THRB (139591127): thyroid hormone receptor beta [K08362]
- NPSR1 (139591240): neuropeptide S receptor [K08376]
- NPBWR2 (139599481): neuropeptides B/W receptor 2 [K08377]
- P2RY8 (139604158): P2Y purinoceptor 8 [K08386]
- P2RY13 (139595200): P2Y purinoceptor 13 [K08388]
- RXFP3 (139589286): relaxin family peptide receptor 3 [K08397]
- CGA (139592386): glycoprotein hormones alpha chain [K08522]
- AGT (139592105): angiotensinogen [K09821]
- 139590708: calcitonin [K12332]
- PDYN (139599598): proenkephalin B (prodynorphin) [K15840]
- EDN1 (139602293): endothelin-1 [K16366]
- PGRMC1 (139597261): membrane-associated progesterone receptor component [K17278]
- PGRMC2 (139602433): membrane-associated progesterone receptor component [K17278]
- 139589049: relaxin 3 [K22000]
- INSL5 (139594594): insulin-like 5 [K22001]
- UTS2B (139594984): urotensin-2B [K24267]
- LYPD6B (139593939): Ly-6/uPAR domain-containing protein 6B [K25368]
- GPHB5 (139590656): glycoprotein hormone beta-5 [K25484]
- NMS (139591942): neuromedin S [K25690]
- NPS (139599240): neuropeptide S [K25691]
- NPVF (139591070): pro-FMRFamide-related neuropeptide VF [K25692]
- SPX (139588658): spexin [K25694]
- PAQR9 (139594938): membrane progestin receptor epsilon [K26170]
- OGFRL1 (139598545): opioid growth factor receptor [K27951]
- OGFR (139599347): opioid growth factor receptor [K27951]
